Pathway: Toluene degradation - Streptomyces durmitorensis
KEGG pathway sdur00623
Organism: Streptomyces durmitorensis (Prokaryotes > Bacteria > Actinomycetota > Streptomyces)
The steps and any description are KEGG's general ones. This genome's genes are matched to them by orthology.
Class: Metabolism > Xenobiotics biodegradation and metabolism

## Reactions
3-Chloro-2-methyldienelactone => 3-Chloro-2-methylmaleylacetate. 3-Chloro-2-methyldienelactone + H2O <=> 3-Chloro-2-methylmaleylacetate (R09220, EC 3.1.1.45). Catalysed by carboxymethylenebutenolidase: M4V62_01760.
2-Chloro-5-methyl-cis-dienelactone => 2-Chloro-5-methylmaleylacetate. 2-Chloro-5-methyl-cis-dienelactone + H2O <=> 2-Chloro-5-methylmaleylacetate (R09222, EC 3.1.1.45). Catalysed by carboxymethylenebutenolidase: M4V62_01760.

## Compounds on the reference map, across all species
Succinyl-CoA; 4-Hydroxybenzoate; Benzoate; 3,4-Dihydroxybenzoate; Benzaldehyde; Benzoyl-CoA; Benzyl alcohol; 3-Hydroxybenzoate; 4-Hydroxybenzaldehyde; Toluene; 3-Cresol; 4-Cresol; o-Cresol; 4-Sulfobenzoate; 2,3-Dihydroxytoluene; 3-Hydroxybenzaldehyde; 3-Hydroxybenzyl alcohol; 3-Methyl-cis,cis-hexadienedioate; 3-Methylmuconolactone; 4-Methylmuconolactone; Toluene-cis-dihydrodiol; Toluene-4-sulfonate; 4-Sulfobenzyl alcohol; 4-Sulfobenzaldehyde; 4-Methylcatechol; Benzylsuccinate; Benzylsuccinyl-CoA; E-Phenylitaconyl-CoA; (2S)-[(R)-Hydroxy(phenyl)methyl]succinyl-CoA; (S)-2-Benzoylsuccinyl-CoA; 2,4-Dimethylphenol; 2,4-Dichlorotoluene; 4,6-Dichloro-3-methyl-cis-1,2-dihydroxycyclohexa-3,5-diene; 4,6-Dichloro-3-methylcatechol; 3,5-Dichloro-2-methylmuconate; 2-Chloro-5-methyl-cis-dienelactone; 2-Chloro-5-methylmaleylacetate; 5-Methylmaleylacetate; 2-Methyl-3-oxoadipate; 3,5-Dichloro-2-methylmuconolactone; 3-Chloro-2-methyldienelactone; 3-Chloro-2-methylmaleylacetate; 4-Methyl-3-oxoadipate-enol-lactone; 4-Methyl-3-oxoadipate; 4-Hydroxy-3-methylbenzaldehyde; 4-Hydroxy-3-methylbenzoate; 4-Hydroxyisophthalate

## Related pathways
Benzoate degradation
